Pathway: Virion - Herpesvirus - Culex pipiens pallens (northern house mosquito)
KEGG pathway cpii03266
Organism: Culex pipiens pallens (northern house mosquito) (Eukaryotes > Animals > Insects > Diptera)
Projected from a reference pathway through KEGG orthologs, so not all of it need apply to this organism.
Class: Genetic Information Processing > Information processing in viruses

## Genes
- Ide (120424413): insulin-degrading enzyme [K01408; EC 3.4.24.56]
- Lerp (120432354): cation-independent mannose-6-phosphate receptor isoform X1 [K06564]
